# Aminoacyl-tRNA biosynthesis - Desulfitobacterium dichloroeliminans
KEGG pathway ddl00970
Organism: Desulfitobacterium dichloroeliminans (Prokaryotes > Bacteria > Clostridia > Desulfitobacterium)
Projected from a reference pathway through KEGG orthologs, so not all of it need apply to this organism.
Class: Genetic Information Processing > Translation

Reactions
* L-Tyrosine => L-Tyrosyl-tRNA(Tyr). ATP + L-Tyrosine + tRNA(Tyr) <=> AMP + Diphosphate + L-Tyrosyl-tRNA(Tyr) (R02918, EC 6.1.1.1). Catalysed by tyrosyl-tRNA synthetase: Desdi_0192.
* L-Alanine => L-Alanyl-tRNA. ATP + L-Alanine + tRNA(Ala) <=> AMP + Diphosphate + L-Alanyl-tRNA (R03038, EC 6.1.1.7). Catalysed by alanyl-tRNA synthetase: Desdi_2485.
* L-Arginine => L-Arginyl-tRNA(Arg). ATP + L-Arginine + tRNA(Arg) <=> AMP + Diphosphate + L-Arginyl-tRNA(Arg) (R03646, EC 6.1.1.19). Catalysed by arginyl-tRNA synthetase: Desdi_3469.
* L-Asparagine => L-Asparaginyl-tRNA(Asn). ATP + L-Asparagine + tRNA(Asn) <=> AMP + Diphosphate + L-Asparaginyl-tRNA(Asn) (R03648, EC 6.1.1.22). Catalysed by asparaginyl-tRNA synthetase: Desdi_3475.
* L-Asparaginyl-tRNA(Asn) => L-Aspartyl-tRNA(Asn). L-Asparaginyl-tRNA(Asn) + L-Glutamate + Orthophosphate + ADP <=> L-Aspartyl-tRNA(Asn) + L-Glutamine + ATP + H2O (R04212, EC 6.3.5.6). Catalysed by aspartyl-tRNA(Asn)/glutamyl-tRNA(Gln) amidotransferase subunit A: Desdi_0498, Desdi_1261; aspartyl-tRNA(Asn)/glutamyl-tRNA(Gln) amidotransferase subunit B: Desdi_0499, Desdi_1262; aspartyl-tRNA(Asn)/glutamyl-tRNA(Gln) amidotransferase subunit C: Desdi_0497, Desdi_1260.
* L-Cysteine => L-Cysteinyl-tRNA(Cys). ATP + L-Cysteine + tRNA(Cys) <=> AMP + Diphosphate + L-Cysteinyl-tRNA(Cys) (R03650, EC 6.1.1.16). Catalysed by cysteinyl-tRNA synthetase: Desdi_0411.
* L-Glutamate => L-Glutamyl-tRNA(Gln). ATP + L-Glutamate + tRNA(Gln) <=> AMP + Diphosphate + L-Glutamyl-tRNA(Gln) (R03651, EC 6.1.1.24). Catalysed by nondiscriminating glutamyl-tRNA synthetase: Desdi_0409.
* L-Glutamine => Glutaminyl-tRNA. ATP + L-Glutamine + tRNA(Gln) <=> AMP + Diphosphate + Glutaminyl-tRNA (R03652, EC 6.1.1.18). Catalysed by glutaminyl-tRNA synthetase: Desdi_3481.
* Glutaminyl-tRNA => L-Glutamyl-tRNA(Gln). Glutaminyl-tRNA + L-Glutamate + Orthophosphate + ADP <=> L-Glutamyl-tRNA(Gln) + L-Glutamine + ATP + H2O (R03905, EC 6.3.5.7). Catalysed by aspartyl-tRNA(Asn)/glutamyl-tRNA(Gln) amidotransferase subunit A: Desdi_0498, Desdi_1261; aspartyl-tRNA(Asn)/glutamyl-tRNA(Gln) amidotransferase subunit B: Desdi_0499, Desdi_1262; aspartyl-tRNA(Asn)/glutamyl-tRNA(Gln) amidotransferase subunit C: Desdi_0497, Desdi_1260.
* Glycine => Glycyl-tRNA(Gly). ATP + Glycine + tRNA(Gly) <=> AMP + Diphosphate + Glycyl-tRNA(Gly) (R03654, EC 6.1.1.14). Catalysed by glycyl-tRNA synthetase alpha chain: Desdi_2956; glycyl-tRNA synthetase beta chain: Desdi_2955.
* L-Histidine => L-Histidyl-tRNA(His). ATP + L-Histidine + tRNA(His) <=> AMP + Diphosphate + L-Histidyl-tRNA(His) (R03655, EC 6.1.1.21). Catalysed by histidyl-tRNA synthetase: Desdi_2498.
* L-Isoleucine => L-Isoleucyl-tRNA(Ile). ATP + L-Isoleucine + tRNA(Ile) <=> AMP + Diphosphate + L-Isoleucyl-tRNA(Ile) (R03656, EC 6.1.1.5). Catalysed by isoleucyl-tRNA synthetase: Desdi_2785.
* L-Leucine => L-Leucyl-tRNA. ATP + L-Leucine + tRNA(Leu) <=> AMP + Diphosphate + L-Leucyl-tRNA (R03657, EC 6.1.1.4). Catalysed by leucyl-tRNA synthetase: Desdi_3025.
* L-Lysine => L-Lysyl-tRNA. ATP + L-Lysine + tRNA(Lys) <=> AMP + Diphosphate + L-Lysyl-tRNA (R03658, EC 6.1.1.6). Catalysed by lysyl-tRNA synthetase, class II: Desdi_0095.
* L-Methionine => L-Methionyl-tRNA. ATP + L-Methionine + tRNA(Met) <=> AMP + Diphosphate + L-Methionyl-tRNA (R03659, EC 6.1.1.10). Catalysed by methionyl-tRNA synthetase: Desdi_0035.
* L-Methionyl-tRNA + 10-Formyltetrahydrofolate <=> Tetrahydrofolate + N-Formylmethionyl-tRNA (R03940, EC 2.1.2.9). Catalysed by methionyl-tRNA formyltransferase: Desdi_2738.
* L-Phenylalanine => L-Phenylalanyl-tRNA(Phe). ATP + L-Phenylalanine + tRNA(Phe) <=> AMP + Diphosphate + L-Phenylalanyl-tRNA(Phe) (R03660, EC 6.1.1.20). Catalysed by phenylalanyl-tRNA synthetase alpha chain: Desdi_0179; phenylalanyl-tRNA synthetase beta chain: Desdi_0180.
* L-Proline => L-Prolyl-tRNA(Pro). ATP + L-Proline + tRNA(Pro) <=> AMP + Diphosphate + L-Prolyl-tRNA(Pro) (R03661, EC 6.1.1.15). Catalysed by prolyl-tRNA synthetase: Desdi_2587.
* L-Serine => L-Seryl-tRNA(Ser). ATP + L-Serine + tRNA(Ser) <=> AMP + Diphosphate + L-Seryl-tRNA(Ser) (R03662, EC 6.1.1.11). Catalysed by seryl-tRNA synthetase: Desdi_0009.
* L-Threonine => L-Threonyl-tRNA(Thr). ATP + L-Threonine + tRNA(Thr) <=> AMP + Diphosphate + L-Threonyl-tRNA(Thr) (R03663, EC 6.1.1.3). Catalysed by threonyl-tRNA synthetase: Desdi_0150.
* L-Tryptophan => L-Tryptophanyl-tRNA(Trp). ATP + L-Tryptophan + tRNA(Trp) <=> AMP + Diphosphate + L-Tryptophanyl-tRNA(Trp) (R03664, EC 6.1.1.2). Catalysed by tryptophanyl-tRNA synthetase: Desdi_2374.
* L-Valine => L-Valyl-tRNA(Val). ATP + L-Valine + tRNA(Val) <=> AMP + Diphosphate + L-Valyl-tRNA(Val) (R03665, EC 6.1.1.9). Catalysed by valyl-tRNA synthetase: Desdi_3074.
* L-Aspartate => L-Aspartyl-tRNA(Asp). tRNA(Asp) + L-Aspartate + ATP <=> L-Aspartyl-tRNA(Asp) + Diphosphate + AMP (R05577, EC 6.1.1.12). Catalysed by aspartyl-tRNA synthetase: Desdi_2497.
* L-Glutamate => L-Glutamyl-tRNA(Glu). tRNA(Glu) + L-Glutamate + ATP <=> L-Glutamyl-tRNA(Glu) + Diphosphate + AMP (R05578, EC 6.1.1.24). Catalysed by nondiscriminating glutamyl-tRNA synthetase: Desdi_0409.
* L-Serine => L-Seryl-tRNA(Sec). ATP + L-Serine + tRNA(Sec) <=> AMP + Diphosphate + L-Seryl-tRNA(Sec) (R08218, EC 6.1.1.11). Catalysed by seryl-tRNA synthetase: Desdi_0009.
* L-Seryl-tRNA(Sec) => L-Selenocysteinyl-tRNA(Sec). L-Seryl-tRNA(Sec) + Selenophosphoric acid <=> L-Selenocysteinyl-tRNA(Sec) + Orthophosphate (R08219, EC 2.9.1.1). Catalysed by L-seryl-tRNA(Ser) seleniumtransferase: Desdi_2980.

Other genes on the map
* Desdi_0098: tRNA-Ala [K14218]
* Desdi_0219: tRNA-Ala [K14218]
* Desdi_1700: tRNA-Ala [K14218]
* Desdi_1794: tRNA-Ala [K14218]
* Desdi_2199: tRNA-Ala [K14218]
* Desdi_0011: tRNA-Arg [K14219]
* Desdi_1696: tRNA-Arg [K14219]
* Desdi_1778: tRNA-Arg [K14219]
* Desdi_2093: tRNA-Arg [K14219]
* Desdi_2202: tRNA-Arg [K14219]
* Desdi_3095: tRNA-Arg [K14219]
* Desdi_1766: tRNA-Asn [K14220]
* Desdi_1782: tRNA-Asn [K14220]
* Desdi_2931: tRNA-Asn [K14220]
* Desdi_0112: tRNA-Asp [K14221]
* Desdi_1690: tRNA-Asp [K14221]
* Desdi_1772: tRNA-Asp [K14221]
* Desdi_0115: tRNA-Cys [K14222]
* Desdi_1693: tRNA-Gln [K14223]
* Desdi_1775: tRNA-Gln [K14223]
* Desdi_1688: tRNA-Glu [K14224]
* Desdi_1770: tRNA-Glu [K14224]
* Desdi_2929: tRNA-Glu [K14224]
* Desdi_3499: tRNA-Glu [K14224]
* Desdi_0114: tRNA-Gly [K14225]
* Desdi_1695: tRNA-Gly [K14225]
* Desdi_1768: tRNA-Gly [K14225]
* Desdi_1777: tRNA-Gly [K14225]
* Desdi_1784: tRNA-Gly [K14225]
* Desdi_1790: tRNA-Gly [K14225]
* Desdi_2201: tRNA-Gly [K14225]
* Desdi_3094: tRNA-His [K14226]
* Desdi_0097: tRNA-Ile [K14227]
* Desdi_1793: tRNA-Ile [K14227]
* Desdi_0116: tRNA-Leu [K14228]
* Desdi_1597: tRNA-Leu [K14228]
* Desdi_1698: tRNA-Leu [K14228]
* Desdi_1780: tRNA-Leu [K14228]
* Desdi_2303: tRNA-Leu [K14228]
* Desdi_3086: tRNA-Leu [K14228]
* Desdi_0850: tRNA-Lys [K14229]
* Desdi_1694: tRNA-Lys [K14229]
* Desdi_1776: tRNA-Lys [K14229]
* Desdi_3506: tRNA-Lys [K14229]
* Desdi_0417: tRNA-Met [K14230]
* Desdi_1692: tRNA-Met [K14230]
* Desdi_1767: tRNA-Met [K14230]
* Desdi_1774: tRNA-Met [K14230]
* Desdi_1783: tRNA-Met [K14230]
* Desdi_2930: tRNA-Met [K14230]
* Desdi_0113: tRNA-Phe [K14231]
* Desdi_3498: tRNA-Phe [K14231]
* Desdi_1927: tRNA-Pro [K14232]
* Desdi_2331: tRNA-Pro [K14232]
* Desdi_3096: tRNA-Pro [K14232]
* Desdi_0010: tRNA-Ser [K14233]
* Desdi_0013: tRNA-Ser [K14233]
* Desdi_0018: tRNA-Ser [K14233]
* Desdi_1699: tRNA-Ser [K14233]
* Desdi_1781: tRNA-Ser [K14233]
* Desdi_0594: tRNA-Thr [K14234]
* Desdi_0603: tRNA-Thr [K14234]
* Desdi_1697: tRNA-Thr [K14234]
* Desdi_1779: tRNA-Thr [K14234]
* Desdi_2046: tRNA-Trp [K14235]
* Desdi_0416: tRNA-Tyr [K14236]
* Desdi_1691: tRNA-Tyr [K14236]
* Desdi_1773: tRNA-Tyr [K14236]
* Desdi_0111: tRNA-Val [K14237]
* Desdi_0117: tRNA-Val [K14237]
* Desdi_1689: tRNA-Val [K14237]
* Desdi_1771: tRNA-Val [K14237]
* Desdi_2981: tRNA-Sec [K14238]

Compounds on the reference map, across all species
L-Glutamate; Glycine; L-Alanine; L-Lysine; L-Aspartate; L-Arginine; L-Glutamine; L-Serine; L-Methionine; L-Tryptophan; L-Phenylalanine; L-Tyrosine; L-Cysteine; Tetrahydrofolate; L-Leucine; L-Histidine; L-Proline; L-Asparagine; L-Valine; L-Threonine; 10-Formyltetrahydrofolate; L-Isoleucine; L-Alanyl-tRNA; O-Phospho-L-serine; L-Lysyl-tRNA; L-Leucyl-tRNA; L-Arginyl-tRNA(Arg); Glutaminyl-tRNA; Glycyl-tRNA(Gly); L-Methionyl-tRNA; L-Seryl-tRNA(Ser); L-Valyl-tRNA(Val); L-Prolyl-tRNA(Pro); L-Tyrosyl-tRNA(Tyr); L-Aspartyl-tRNA(Asp); L-Glutamyl-tRNA(Glu); L-Histidyl-tRNA(His); L-Threonyl-tRNA(Thr); L-Cysteinyl-tRNA(Cys); L-Isoleucyl-tRNA(Ile); N-Formylmethionyl-tRNA; L-Asparaginyl-tRNA(Asn); L-Phenylalanyl-tRNA(Phe); L-Tryptophanyl-tRNA(Trp); L-Glutamyl-tRNA(Gln); L-Aspartyl-tRNA(Asn); L-Seryl-tRNA(Sec); L-Selenocysteinyl-tRNA(Sec); L-Pyrrolysine; O-Phosphoseryl-tRNA(Sec); O-Phosphoseryl-tRNA(Cys); L-Pyrrolysyl-tRNA(Pyl)

Related pathways
* Alanine, aspartate and glutamate metabolism; Glycine, serine and threonine metabolism; Cysteine and methionine metabolism; Valine, leucine and isoleucine biosynthesis; Lysine biosynthesis; Arginine and proline metabolism; Histidine metabolism; Tryptophan metabolism; Phenylalanine, tyrosine and tryptophan biosynthesis
